Phospholipid metabolism in Struthidea cinerea

Class: Lipid metabolism. Proteins placed by automatic annotation (unreviewed entries).

Member: phosphatidate phosphatase (EC 3.1.3.4); diacylglycerol diphosphate phosphatase (EC 3.6.1.75); 2-lysophosphatidate phosphatase (EC 3.1.3.106). Genes: Plpp1 (STRCIN_R05627, A0A7K8EXM2)
  a 1,2-diacyl-sn-glycero-3-phosphate + H2O = a 1,2-diacyl-sn-glycerol + phosphate [RHEA:27429]
  N-(octanoyl)-sphing-4-enine-1-phosphate + H2O = N-octanoylsphing-4-enine + phosphate [RHEA:62040]
  N-(9Z-octadecenoyl)-ethanolamine phosphate + H2O = N-(9Z-octadecenoyl) ethanolamine + phosphate [RHEA:62160]
  an N-acylsphing-4-enine 1-phosphate + H2O = an N-acylsphing-4-enine + phosphate [RHEA:33743]
  sphing-4-enine 1-phosphate + H2O = sphing-4-enine + phosphate [RHEA:27518]
  a monoacyl-sn-glycero-3-phosphate + H2O = a monoacylglycerol + phosphate [RHEA:46736]
  (9Z)-octadecenoyl-sn-glycero-3-phosphate + H2O = (9Z-octadecenoyl)-glycerol + phosphate [RHEA:50884]
  1,2-dihexadecanoyl-sn-glycero-3-phosphate + H2O = 1,2-dihexadecanoyl-sn-glycerol + phosphate [RHEA:43236]
  1,2-di-(9Z-octadecenoyl)-sn-glycero-3-phosphate + H2O = 1,2-di-(9Z-octadecenoyl)-sn-glycerol + phosphate [RHEA:43244]
  1-(9Z-octadecenoyl)-sn-glycero-3-phosphate + H2O = 1-(9Z-octadecenoyl)-sn-glycerol + phosphate [RHEA:39835]
  a 1,2-diacyl-sn-glycerol 3-diphosphate + H2O = a 1,2-diacyl-sn-glycero-3-phosphate + phosphate + H(+) [RHEA:27449]
  1-hexadecanoyl-2-(9Z-octadecenoyl)-sn-glycero-3-phosphate + H2O = 1-hexadecanoyl-2-(9Z-octadecenoyl)-sn-glycerol + phosphate [RHEA:41255]
  a 1-acyl-sn-glycero-3-phosphate + H2O = a 1-acyl-sn-glycerol + phosphate [RHEA:33155]
Other members. Genes: Lpcat1 (STRCIN_R05335, A0A7K8EY43), Plpp4 (STRCIN_R00501, A0A7K8F7G7), Plpp5 (STRCIN_R09249, A0A7K8FSY6)
